One subsystem of Gut microbiome atlas model msp_1577, a genome-scale metabolic model of unclassified Clostridiales 5 (metagenomic species pangenome msp_1577): 15 reactions.
The model file names no subsystems; reactions are grouped by the subsystem or pathway that their identifiers have in BiGG, VMH, KEGG or MetaCyc, so a group may be only a fragment of its pathway.

- 2-Phospho-D-glycerate <-> H2O + Phosphoenolpyruvate in the cytosol. 2-Phospho-D-glycerate hydro-lyase (EC 4.2.1.11), no gene assigned.
- ADP + Phosphoenolpyruvate -> ATP + Pyruvate in the cytosol. ATP:pyruvate O2-phosphotransferase (EC 2.7.1.40), no gene assigned.
- Pyruvate + TPP + H+ -> CO2 + 2-Hydroxyethyl-ThPP in the cytosol. pyruvate:thiamin diphosphate acetaldehydetransferase (EC 1.2.4.1, 2.2.1.6, 4.1.1.1), no gene assigned.
- CoA + Pyruvate + 2 Oxidizedferredoxin -> CO2 + Acetyl-CoA + 2 H+ + 2 Reducedferredoxin in the cytosol. pyruvate:ferredoxin 2-oxidoreductase (CoA-acetylating) (EC 1.2.7.1), no gene assigned.
- NAD + Ethanol <-> NADH + H+ + Acetaldehyde in the cytosol. Ethanol:NAD+ oxidoreductase (EC 1.1.1.1, 1.1.1.71), no gene assigned.
- Glucose-1-phosphate <-> D-glucose-6-phosphate in the cytosol. alpha-D-Glucose 1-phosphate 1,6-phosphomutase (EC 5.4.2.2, 5.4.2.5), no gene assigned.
- D-glucose-6-phosphate <-> beta-D-Glucose 6-phosphate in the cytosol. alpha-D-Glucose 6-phosphate ketol-isomerase (EC 5.1.3.15, 5.3.1.9), no gene assigned.
- beta-D-Glucose 6-phosphate <-> D-fructose-6-phosphate in the cytosol. beta-D-Glucose 6-phosphate ketol-isomerase (EC 5.3.1.9), no gene assigned.
- NAD + Phosphate + Glyceraldehyde3-phosphate <-> NADH + 1,3-Bisphospho-D-glycerate in the cytosol. D-Glyceraldehyde-3-phosphate:NAD+ oxidoreductase(phosphorylating) (EC 1.2.1.12, 1.2.1.13, 1.2.1.59), no gene assigned.
- 2-Phospho-D-glycerate <-> 3-Phosphoglycerate in the cytosol. 2-Phospho-D-glycerate 2,3-phosphomutase (EC 5.4.2.1, 5.4.2.4), no gene assigned.
- D-Glucose <-> beta-D-Glucose in the cytosol. alpha-D-Glucose 1-epimerase (EC 5.1.3.3), no gene assigned.
- ATP + beta-D-Glucose -> ADP + beta-D-Glucose 6-phosphate in the cytosol. ATP:D-glucose 6-phosphotransferase (EC 2.7.1.1, 2.7.1.2), no gene assigned.
- D-Glucose + H+ + Protein N-pros-phosphohistidine -> D-glucose-6-phosphate + Protein histidine in the cytosol. Protein-N(pai)-phosphohistidine:sugar N(pai)-phosphotransferase (EC 2.7.1.69), no gene assigned.
- H+ + Salicin + Protein N-pros-phosphohistidine -> Salicin-6P + Protein histidine in the cytosol. Protein-N(pai)-phosphohistidine:sugar N(pai)-phosphotransferase (EC 2.7.1.69), no gene assigned.
- H+ + Ursin + Protein N-pros-phosphohistidine -> Arbutin-6P + Protein histidine in the cytosol. Protein-N(pai)-phosphohistidine:sugar N(pai)-phosphotransferase (EC 2.7.1.69), no gene assigned.

Subsystem: Glycolysis / Gluconeogenesis